Urate degradation in Cohnella nanjingensis

Class: Purine metabolism. Proteins placed by automatic annotation (unreviewed entries).

Sub-pathway: (S)-allantoin from urate
Step 1 of 3: factor independent urate hydroxylase (EC 1.7.3.3). Genes: pucL (H7C19_32820, A0A7X0RXG3)
  urate + O2 + H2O = 5-hydroxyisourate + H2O2 [RHEA:21368]
Step 3 of 3: 2-oxo-4-hydroxy-4-carboxy-5-ureidoimidazoline decarboxylase (EC 4.1.1.97). Genes: uraD (H7C19_32825, A0A7X0S0J7)
  5-hydroxy-2-oxo-4-ureido-2,5-dihydro-1H-imidazole-5-carboxylate + H(+) = (S)-allantoin + CO2 [RHEA:26301]
